# Glycolysis / Gluconeogenesis - Caloranaerobacter azorensis
KEGG pathway cazo00010
Organism: Caloranaerobacter azorensis (Prokaryotes > Bacteria > other Bacillota > Caloranaerobacter)
Genes are placed on KEGG's reference pathway by orthology. The organism may not use every step.
Class: Metabolism > Carbohydrate metabolism

Glycolysis is the process of converting glucose into pyruvate and generating small amounts of ATP (energy) and NADH (reducing power). It is a central pathway that produces important precursor metabolites: six-carbon compounds of glucose-6P and fructose-6P and three-carbon compounds of glycerone-P, glyceraldehyde-3P, glycerate-3P, phosphoenolpyruvate, and pyruvate. Acetyl-CoA, another important precursor metabolite, is produced by oxidative decarboxylation of pyruvate. When the enzyme genes of this pathway are examined in completely sequenced genomes, the reaction steps of three-carbon compounds from glycerone-P to pyruvate form a conserved core module, which is found in almost all organisms and which sometimes contains operon structures in bacterial genomes. Gluconeogenesis is a synthesis pathway of glucose from noncarbohydrate precursors. It is essentially a reversal of glycolysis with minor variations of alternative paths.

Glycolysis (Embden-Meyerhof pathway), glucose => pyruvate (module M00001, complete in this genome)
Step 1: alpha-D-Glucose => alpha-D-Glucose 6-phosphate. ATP + alpha-D-Glucose <=> ADP + alpha-D-Glucose 6-phosphate (R01786, EC 2.7.1.2). Catalysed by glucokinase: G3A45_06055.
Step 2: alpha-D-Glucose 6-phosphate <=> D-Fructose 6-phosphate (R13199, EC 5.3.1.9). Catalysed by glucose-6-phosphate isomerase: G3A45_12520.
Step 3: D-Fructose 6-phosphate => D-Fructose 1,6-bisphosphate. ATP + D-Fructose 6-phosphate <=> ADP + D-Fructose 1,6-bisphosphate (R00756, EC 2.7.1.11). Catalysed by 6-phosphofructokinase 1: pfkA (G3A45_05960).
Step 4: D-Fructose 1,6-bisphosphate <=> Glycerone phosphate + D-Glyceraldehyde 3-phosphate (R01068, EC 4.1.2.13). Catalysed by fructose-bisphosphate aldolase, class II: G3A45_10595.
Step 5: Glycerone phosphate <=> D-Glyceraldehyde 3-phosphate. D-Glyceraldehyde 3-phosphate <=> Glycerone phosphate (R01015, EC 5.3.1.1). Catalysed by triosephosphate isomerase (TIM): G3A45_03245.
Step 6: D-Glyceraldehyde 3-phosphate <=> 3-Phospho-D-glyceroyl phosphate. D-Glyceraldehyde 3-phosphate + Orthophosphate + NAD+ <=> 3-Phospho-D-glyceroyl phosphate + NADH + H+ (R01061, EC 1.2.1.12). Catalysed by glyceraldehyde 3-phosphate dehydrogenase (phosphorylating): gap (G3A45_03255).
Step 7: 3-Phospho-D-glyceroyl phosphate <=> 3-Phospho-D-glycerate. ATP + 3-Phospho-D-glycerate <=> ADP + 3-Phospho-D-glyceroyl phosphate (R01512, EC 2.7.2.3). Catalysed by phosphoglycerate kinase: G3A45_03250.
Step 8: 3-Phospho-D-glycerate <=> 2-Phospho-D-glycerate. 2-Phospho-D-glycerate <=> 3-Phospho-D-glycerate (R01518, EC 5.4.2.12). Catalysed by 2,3-bisphosphoglycerate-independent phosphoglycerate mutase: G3A45_03240.
Step 9: 2-Phospho-D-glycerate <=> Phosphoenolpyruvate. 2-Phospho-D-glycerate <=> Phosphoenolpyruvate + H2O (R00658, EC 4.2.1.11). Catalysed by enolase 1/2/3: eno (G3A45_03235).
Step 10: Phosphoenolpyruvate => Pyruvate. ATP + Pyruvate <=> ADP + Phosphoenolpyruvate (R00200, EC 2.7.1.40). Catalysed by pyruvate kinase: pyk (G3A45_05955).

Gluconeogenesis, oxaloacetate => fructose-6P (module M00003, complete in this genome)
Step 1: Oxaloacetate => Phosphoenolpyruvate. ATP + Oxaloacetate <=> ADP + Phosphoenolpyruvate + CO2 (R00341, EC 4.1.1.49). Catalysed by phosphoenolpyruvate carboxykinase (ATP): G3A45_12315.
Step 2: Phosphoenolpyruvate <=> 2-Phospho-D-glycerate. Reaction R00658 (eno), as in step 9 of module M00001.
Step 3: 2-Phospho-D-glycerate <=> 3-Phospho-D-glycerate. Reaction R01518 (G3A45_03240), as in step 8 of module M00001.
Step 4: 3-Phospho-D-glycerate <=> 3-Phospho-D-glyceroyl phosphate. Reaction R01512 (G3A45_03250), as in step 7 of module M00001.
Step 5: 3-Phospho-D-glyceroyl phosphate <=> D-Glyceraldehyde 3-phosphate. Reaction R01061 (gap), as in step 6 of module M00001.
Step 6: D-Glyceraldehyde 3-phosphate <=> Glycerone phosphate. Reaction R01015 (G3A45_03245), as in step 5 of module M00001.
Step 7: Glycerone phosphate + D-Glyceraldehyde 3-phosphate <=> D-Fructose 1,6-bisphosphate. Reaction R01068 (G3A45_10595), as in step 4 of module M00001.
Step 8: D-Fructose 1,6-bisphosphate => D-Fructose 6-phosphate. D-Fructose 1,6-bisphosphate + H2O <=> D-Fructose 6-phosphate + Orthophosphate (R00762, EC 3.1.3.11). Catalysed by fructose-1,6-bisphosphatase II: glpX (G3A45_10580), glpX (G3A45_10585).

Further reactions
  Pyruvate <=> Acetyl-CoA. 2 Reduced ferredoxin + Acetyl-CoA + CO2 + 2 H+ <=> 2 Oxidized ferredoxin + Pyruvate + CoA (R01196, EC 1.2.7.1, 1.2.7.11). Catalysed by pyruvate ferredoxin oxidoreductase alpha subunit: porA (G3A45_11285); pyruvate ferredoxin oxidoreductase beta subunit: G3A45_11280; pyruvate ferredoxin oxidoreductase delta subunit: G3A45_11290; pyruvate ferredoxin oxidoreductase gamma subunit: G3A45_11295; 2-oxoglutarate/2-oxoacid ferredoxin oxidoreductase subunit alpha: G3A45_01210, G3A45_06960; 2-oxoglutarate/2-oxoacid ferredoxin oxidoreductase subunit beta: G3A45_01215, G3A45_06955.
  Enzyme N6-(dihydrolipoyl)lysine <=> Enzyme N6-(lipoyl)lysine. Enzyme N6-(dihydrolipoyl)lysine + NAD+ <=> Enzyme N6-(lipoyl)lysine + NADH + H+ (R07618, EC 1.8.1.4). Catalysed by dihydrolipoyl dehydrogenase: lpdA (G3A45_09850).
  beta-D-Glucose => beta-D-Glucose 6-phosphate. ATP + beta-D-Glucose <=> ADP + beta-D-Glucose 6-phosphate (R01600, EC 2.7.1.2). Catalysed by glucokinase: G3A45_06055.
  alpha-D-Glucose 6-phosphate <=> beta-D-Glucose 6-phosphate (R02739, EC 5.3.1.9). Catalysed by glucose-6-phosphate isomerase: G3A45_12520.
  alpha-D-Glucose 6-phosphate <=> beta-D-Fructose 6-phosphate (R02740, EC 5.3.1.9). Catalysed by glucose-6-phosphate isomerase: G3A45_12520.
  Pyruvate <=> Phosphoenolpyruvate. ATP + Pyruvate + H2O <=> AMP + Phosphoenolpyruvate + Orthophosphate (R00199, EC 2.7.9.2). Catalysed by pyruvate, water dikinase: ppsA (G3A45_05530).
  Acetaldehyde <=> Acetate. Acetaldehyde + NAD+ + H2O <=> Acetate + NADH + H+ (R00710, EC 1.2.1.3). Catalysed by aldehyde dehydrogenase (NAD+): G3A45_08030.
  Ethanol <=> Acetaldehyde. Ethanol + NAD+ <=> Acetaldehyde + NADH + H+ (R00754, EC 1.1.1.1). Catalysed by acetaldehyde dehydrogenase / alcohol dehydrogenase: adhE (G3A45_08610); alcohol dehydrogenase: yiaY (G3A45_08695).
  D-Glucose 1-phosphate <=> alpha-D-Glucose 6-phosphate (R00959, EC 5.4.2.2). Catalysed by phosphoglucomutase: G3A45_09765.
  D-Glucose => alpha-D-Glucose 6-phosphate. Protein N(pi)-phospho-L-histidine + D-Glucose <=> Protein histidine + alpha-D-Glucose 6-phosphate (R02738, EC 2.7.1.199). Catalysed by sugar PTS system EIIA component: G3A45_10140; glucose PTS system EIICBA or EIICB component: G3A45_07955.
  Salicin => Salicin 6-phosphate. Protein N(pi)-phospho-L-histidine + Salicin <=> Protein histidine + Salicin 6-phosphate (R04394, EC 2.7.1.-). Catalysed by sugar PTS system EIIA component: G3A45_10140.
  Salicin 6-phosphate => beta-D-Glucose 6-phosphate. Salicin 6-phosphate + H2O <=> Salicyl alcohol + beta-D-Glucose 6-phosphate (R05134, EC 3.2.1.86). Catalysed by 6-phospho-beta-glucosidase: G3A45_11445.
  Arbutin => Arbutin 6-phosphate. Protein N(pi)-phospho-L-histidine + Arbutin <=> Protein histidine + Arbutin 6-phosphate (R05132, EC 2.7.1.-). Catalysed by sugar PTS system EIIA component: G3A45_10140.
  Arbutin 6-phosphate => beta-D-Glucose 6-phosphate. Arbutin 6-phosphate + H2O <=> Hydroquinone + beta-D-Glucose 6-phosphate (R05133, EC 3.2.1.86). Catalysed by 6-phospho-beta-glucosidase: G3A45_11445.

Modules complete in this genome
  Glycolysis, core module involving three-carbon compounds (M00002)
  Gluconeogenesis, oxaloacetate => fructose-6P (M00003)
  Glycolysis (Embden-Meyerhof pathway), glucose => pyruvate (M00001)
  Pyruvate oxidation, pyruvate => acetyl-CoA (M00307)
